One subsystem of Gut microbiome atlas model msp_0335, a genome-scale metabolic model of unclassified Alistipes (metagenomic species pangenome msp_0335): 7 reactions.
The model file names no subsystems; reactions are grouped by the subsystem or pathway that their identifiers have in BiGG, VMH, KEGG or MetaCyc, so a group may be only a fragment of its pathway.

reaction | equation | compartment | EC | gene rule | PMID
L-Tyrosine:2-oxoglutarate aminotransferase | 2-Oxoglutarate + L-Tyrosine ⇌ L-Glutamate + p-hydroxyphenylpyruvate | cytosol | 2.6.1.1, 2.6.1.1, 2.6.1.9, 2.6.1.5, 2.6.1.57, 2.6.1.9 | - | -
2-octaprenyl-6-hydroxyphenol methylase | S-Adenosyl-L-methionine + 2-Octaprenyl-6-hydroxyphenol → S-Adenosyl-homocysteine + H+ + 2-Octaprenyl-6-methoxyphenol | cytosol | 2.1.1.64 | - | -
3-demethylubiquinone-9 3-o-methyltransferase | S-Adenosyl-L-methionine + 2-Octaprenyl-3-methyl-5-hydroxy-6-methoxy-1,4-benzoquinone ⇌ S-Adenosyl-homocysteine + Ubiquinone-8 | cytosol | 2.1.1.64 | - | -
S-adenosyl-L-methionine:3-polyprenylcatechol 1-O-methyltransferase | S-Adenosyl-L-methionine + 3-Polyprenylcatechol ⇌ S-Adenosyl-homocysteine + 2-Polyprenyl-6-methoxyphenol | cytosol | 2.1.1.- | - | -
rxn04673 | 1-4-Dihydroxy-2-naphthoate + Phytyl diphosphate → CO2 + PPi + H+ + Demethylphylloquinone | cytosol | 2.5.1.- | - | -
2-succinyl-5-enolpyruvyl-6-hydroxy-3-cyclohexene-1-carboxylate | 2-Oxoglutarate + H+ + Isochorismate → CO2 + 2-Succinyl-5-enolpyruvyl-6-hydroxy-3-cyclohexene-1-carboxylate | cytosol | 2.2.1.9 | - | -
2-succinyl-6-hydroxy-2,4-cyclohexadiene-1-carboxylate synthase | 2-Succinyl-5-enolpyruvyl-6-hydroxy-3-cyclohexene-1-carboxylate → Pyruvate + SHCHC | cytosol | 4.2.99.20 | - | -

Subsystem: Ubiquinone and other terpenoid-quinone biosynthesis